Pentose and glucuronate interconversion in Cellulosimicrobium funkei

Class: Carbohydrate metabolism. Proteins placed by automatic annotation (unreviewed entries).

Member: glucuronate isomerase (EC 5.3.1.12). Genes: FB00_03695 (A0A0H2KSI8)
  D-glucuronate = D-fructuronate [RHEA:13049]
Member: mannonate dehydratase (EC 4.2.1.8). Genes: uxuA (FB00_03750, A0A0H2KWD5)
  D-mannonate = 2-dehydro-3-deoxy-D-gluconate + H2O [RHEA:20097]
